# Multi-process regulation > SnRK1-kinase regulatory system > SnRK1 protein kinase complex > regulatory subunit betagamma

Organism: Lotus japonicus
Source: MapMan bin assignment (PLAZA 5.0)

Genes assigned to this bin (5):
- Lj1g0019878
- Lj4g0019649
- Lj5g0015789
- Lj5g0026589
- Lj6g0006467

Identifier: 27.3.1.4
Parent bin: Multi-process regulation > SnRK1-kinase regulatory system > SnRK1 protein kinase complex
